Organism: Holdemanella porci. Proteins placed by automatic annotation (unreviewed entries).

Member: glucuronate isomerase (EC 5.3.1.12). Genes: uxaC (FYJ55_06525, A0A6N7VFH6)
  aldehydo-D-galacturonate = keto-D-tagaturonate [RHEA:27702]
  D-glucuronate = D-fructuronate [RHEA:13049]

Pathway: pentose and glucuronate interconversion (carbohydrate metabolism) in Holdemanella porci.
